Organism: Selaginella moellendorffii
Source: MapMan bin assignment (PLAZA 5.0)

Genes assigned to this bin (1):
- SMO171G0086

MapMan bin: Protein biosynthesis > ribosome biogenesis > rRNA biosynthesis > ITS1 rRNA removal > pre-rRNA processing endonuclease (NOB1)
Identifier: 17.1.1.8.3
Parent bin: Protein biosynthesis > ribosome biogenesis > rRNA biosynthesis > ITS1 rRNA removal
